A KEGG organism pathway
Organism: Herbaspirillum hiltneri (Prokaryotes > Bacteria > Betaproteobacteria > Herbaspirillum)
The steps and any description are KEGG's general ones. This genome's genes are matched to them by orthology.

## Reactions
5-Fluoromuconolactone => 2-Maleylacetate. 5-Fluoromuconolactone + H2O <=> 2-Maleylacetate + Hydrofluoric acid (R08120, EC 3.1.1.45). Catalysed by carboxymethylenebutenolidase: F506_01115.
4-Fluoromuconolactone => 2-Maleylacetate. 4-Fluoromuconolactone + H2O <=> 2-Maleylacetate + Hydrofluoric acid (R08121, EC 3.1.1.45). Catalysed by carboxymethylenebutenolidase: F506_01115.

Name of this pathway: Fluorobenzoate degradation - Herbaspirillum hiltneri
KEGG pathway hht00364
Class: Metabolism > Xenobiotics biodegradation and metabolism
